Terpenoid backbone biosynthesis - Anoxybacter fermentans
KEGG pathway aft00900
Organism: Anoxybacter fermentans (Prokaryotes > Bacteria > Clostridia > Anoxybacter)
Projected from a reference pathway through KEGG orthologs, so not all of it need apply to this organism.
Only part of this genome's gene assignments is listed here.
Class: Metabolism > Metabolism of terpenoids and polyketides

[Reactions]
  4-(Cytidine 5'-diphospho)-2-C-methyl-D-erythritol => 2-Phospho-4-(cytidine 5'-diphospho)-2-C-methyl-D-erythritol. 4-(Cytidine 5'-diphospho)-2-C-methyl-D-erythritol + ATP <=> 2-Phospho-4-(cytidine 5'-diphospho)-2-C-methyl-D-erythritol + ADP (R05634, EC 2.7.1.148). Catalysed by 4-diphosphocytidyl-2-C-methyl-D-erythritol kinase: BBF96_14695.
  trans,trans-Farnesyl diphosphate => di-trans,poly-cis-Undecaprenyl diphosphate. trans,trans-Farnesyl diphosphate + 8 Isopentenyl diphosphate <=> di-trans,poly-cis-Undecaprenyl diphosphate + 8 Diphosphate (R06447, EC 2.5.1.31). Catalysed by undecaprenyl diphosphate synthase: BBF96_02580.
